Pyridoxine 5'-phosphate biosynthesis in Leptospira noumeaensis

Class: Cofactor biosynthesis. Proteins placed by automatic annotation (unreviewed entries).

Sub-pathway: pyridoxine 5'-phosphate from D-erythrose 4-phosphate
Step 3 of 5: phosphoserine transaminase (EC 2.6.1.52). Genes: serC (EHQ24_01035, A0A4R9IHD3)
  4-(phosphooxy)-L-threonine + 2-oxoglutarate = (R)-3-hydroxy-2-oxo-4-phosphooxybutanoate + L-glutamate [RHEA:16573]
  O-phospho-L-serine + 2-oxoglutarate = 3-phosphooxypyruvate + L-glutamate [RHEA:14329]
Step 5 of 5: pyridoxine 5'-phosphate synthase (EC 2.6.99.2). Genes: pdxJ (EHQ24_13660, A0A4R9I831)
  3-amino-2-oxopropyl phosphate + 1-deoxy-D-xylulose 5-phosphate = pyridoxine 5'-phosphate + phosphate + 2 H2O + H(+) [RHEA:15265]
